One subsystem of EMBL GEMs Thiomicrorhabdus arctica DSM 13458, a genome-scale metabolic model of Thiomicrorhabdus arctica DSM 13458: 5 reactions and 5 genes.
The model file names no subsystems; reactions are grouped by the subsystem or pathway that their identifiers have in BiGG, VMH, KEGG or MetaCyc, so a group may be only a fragment of its pathway.

reaction | equation | compartment | EC | gene rule | PMID
D-Lactaldehyde NAD+ oxidoreductase (glutathione-formylating) | Reduced glutathione + D-Lactaldehyde + NAD+ ⇌ H+ + (R)-S-Lactoylglutathione + NADH | cytosol | - | WP_019557843.1 | -
D-lactate dehydrogenase | D-Lactate + NAD+ ⇌ H+ + NADH + Pyruvate | cytosol | 1.1.1.28 | WP_019557375.1 | -
Acetaldehyde dehydrogenase (acetylating) | Acetaldehyde + CoA + NAD+ ⇌ Acetyl-CoA + H+ + NADH | cytosol | 1.2.1.10 | WP_019556961.1 | -
Alcohol dehydrogenase  reverse rxn  acetaldehyde   ethanol | Acetaldehyde + H+ + NADH → Ethanol + NAD+ | cytosol | 1.1.1.71 | WP_019557191.1 | -
Alcohol dehydrogenase (ethanol) | Ethanol + NAD+ ⇌ Acetaldehyde + H+ + NADH | cytosol | 1.1.1.71 | WP_019557191.1 or WP_019557505.1 or WP_019557843.1 | -

Genes: WP_019556961.1, WP_019557191.1, WP_019557505.1, WP_019557843.1, WP_019557375.1

Subsystem: Pyruvate metabolism